Organism: Azospirillum ramasamyi. Proteins placed by automatic annotation (unreviewed entries).

Member: phosphoenolpyruvate carboxykinase (GTP) (EC 4.1.1.32). Genes: pckG (DM194_11405, A0A2U9SAQ7)
  oxaloacetate + GTP = phosphoenolpyruvate + GDP + CO2 [RHEA:10388]
Member: glucose-6-phosphate isomerase (EC 5.3.1.9). Genes: pgi (DM194_02215, A0A2U9S2W0)
  alpha-D-glucose 6-phosphate = beta-D-fructose 6-phosphate [RHEA:11816]
Member: triose-phosphate isomerase (EC 5.3.1.1). Genes: tpiA (DM194_05185, A0A2U9S4A9)
  D-glyceraldehyde 3-phosphate = dihydroxyacetone phosphate [RHEA:18585]

Pathway: gluconeogenesis (carbohydrate biosynthesis) in Azospirillum ramasamyi.
